L-threonine degradation via oxydo-reductase pathway in Cupriavidus agavae

Class: Amino-acid degradation. Proteins placed by automatic annotation (unreviewed entries).

Sub-pathway: glycine from L-threonine
Step 2 of 2: glycine C-acetyltransferase (EC 2.3.1.29). Genes: kbl (EV147_4436, A0A4Q7RDJ4)
  glycine + acetyl-CoA = (2S)-2-amino-3-oxobutanoate + CoA [RHEA:20736]
